# Selenocompound metabolism - Treponema putidum
KEGG pathway tpk00450
Organism: Treponema putidum (Prokaryotes > Bacteria > Spirochaetota > Treponema)
The steps and any description are KEGG's general ones. This genome's genes are matched to them by orthology.
Class: Metabolism > Metabolism of other amino acids

## Reactions
* L-Selenocysteine => L-Alanine + Hydrogen selenide. L-Selenocysteine + Reduced acceptor <=> Hydrogen selenide + L-Alanine + Acceptor (R03599, EC 4.4.1.16). Catalysed by cysteine desulfurase / selenocysteine lyase: JO40_00555.
* Hydrogen selenide => Selenophosphoric acid. ATP + Hydrogen selenide + H2O <=> AMP + Selenophosphoric acid + Orthophosphate (R03595, EC 2.7.9.3). Catalysed by selenide, water dikinase: JO40_00225.
* L-Seryl-tRNA(Sec) + Selenophosphoric acid => L-Selenocysteinyl-tRNA(Sec). L-Seryl-tRNA(Sec) + Selenophosphoric acid <=> L-Selenocysteinyl-tRNA(Sec) + Orthophosphate (R08219, EC 2.9.1.1). Catalysed by L-seryl-tRNA(Ser) seleniumtransferase: JO40_07450.
* L-Selenocystathionine => Selenohomocysteine. L-Selenocystathionine + H2O <=> Selenohomocysteine + Ammonia + Pyruvate (R04941, EC 4.4.1.13). Catalysed by cysteine-S-conjugate beta-lyase: JO40_10845, JO40_08935.
* L-Selenomethionine => Methaneselenol. L-Selenomethionine + H2O <=> Methaneselenol + Ammonia + 2-Oxobutanoate (R04770, EC 4.4.1.11). Catalysed by methionine-gamma-lyase: JO40_00425.
* L-Selenomethionine => Selenomethionyl-tRNA(Met). ATP + L-Selenomethionine + tRNA(Met) <=> AMP + Diphosphate + Selenomethionyl-tRNA(Met) (R04773, EC 6.1.1.10). Catalysed by methionyl-tRNA synthetase: JO40_00310.
* Selenite => Hydrogen selenide. Hydrogen selenide + 3 NADP+ + 3 H2O <=> Selenite + 3 NADPH + 5 H+ (R03596, EC 1.8.1.9). Catalysed by thioredoxin reductase (NADPH): JO40_06605.
* Methylselenic acid => Methaneselenol. 2 NADPH + 2 H+ + Methylselenic acid <=> 2 NADP+ + 2 H2O + Methaneselenol (R09372, EC 1.8.1.9). Catalysed by thioredoxin reductase (NADPH): JO40_06605.
